One subsystem of Path2Models BMID000000142248, a genome-scale metabolic model of Dehalobacter sp. DCA: 11 reactions and 8 genes.
The model assigns no subsystems; reactions are grouped by the KEGG pathway of their KEGG reaction, so a group may be only a fragment of its pathway. Arrows are two-way because the pipeline did not curate directions.

1. D-fructose-1,6-bisphosphate D-glyceraldehyde-3-phosphate-lyase (glycerone-phosphate-forming), EC 4.1.2.13
   D-fructofuranose 1,6-bisphosphate(4-) <=> D-glyceraldehyde 3-phosphate + glycerone phosphate  (intracellular)
   Genes: DHBDCA_p2804

2. D-glyceraldehyde-3-phosphate aldose-ketose-isomerase, EC 5.3.1.1
   glycerone phosphate <=> D-glyceraldehyde 3-phosphate  (intracellular)
   Genes: DHBDCA_p2822

3. D-Fructose 1-phosphate D-glyceraldehyde-3-phosphate-lyase, EC 4.1.2.13
   D-glyceraldehyde + glycerone phosphate <=> D-fructofuranose 1-phosphate(2-)  (intracellular)
   Genes: DHBDCA_p2804

4. L-Fuculose-1-phosphate lactaldehyde-lyase, EC 4.1.2.17
   (S)-lactaldehyde + glycerone phosphate <=> L-fuculose 1-phosphate(2-)  (intracellular)
   Genes: DHBDCA_p1019

5. ATP:D-fructose-6-phosphate 1-phosphotransferase, EC 2.7.1.11
   H(+) + D-fructofuranose 1,6-bisphosphate(4-) + ADP <=> ATP + beta-D-fructofuranose 6-phosphate(2-)  (intracellular)
   Genes: DHBDCA_p813 or DHBDCA_p2896

6. D-Fructose-1,6-bisphosphate 1-phosphohydrolase, EC 3.1.3.11
   H2O + D-fructofuranose 1,6-bisphosphate(4-) <=> beta-D-fructofuranose 6-phosphate(2-) + phosphate  (intracellular)
   Genes: DHBDCA_p2896 or DHBDCA_p813

7. diphosphate:D-fructose-6-phosphate 1-phosphotransferase, EC 2.7.1.90
   H(+) + D-fructofuranose 1,6-bisphosphate(4-) + phosphate <=> diphosphate(3-) + beta-D-fructofuranose 6-phosphate(2-)  (intracellular)
   Genes: DHBDCA_p2896 or DHBDCA_p813

8. GTP:alpha-D-mannose-1-phosphate guanylyltransferase, EC 2.7.7.13
   H(+) + GTP + alpha-D-mannose 1-phosphate(2-) <=> diphosphate(3-) + GDP-alpha-D-mannose  (intracellular)
   Genes: DHBDCA_p1075

9. GDP-mannose 4,6-hydro-lyase (GDP-4-dehydro-6-deoxy-D-mannose-forming), EC 4.2.1.47
   H2O + GDP-4-dehydro-6-deoxy-alpha-D-mannose(2-) <=> GDP-alpha-D-mannose  (intracellular)
   Genes: DHBDCA_p1071

10. GDP:D-mannose-1-phosphate guanylyltransferase, EC 2.7.7.22
   H(+) + GDP-alpha-D-mannose + phosphate <=> H(+) + GDP(2-) + alpha-D-mannose 1-phosphate(2-)  (intracellular)
   Genes: DHBDCA_p1075

11. D-mannose 6-phosphate 1,6-phosphomutase, EC 5.4.2.8
   alpha-D-mannose 1-phosphate(2-) <=> D-mannopyranose 6-phosphate(2-)  (intracellular)
   Genes: DHBDCA_p1082

Genes: DHBDCA_p2804, DHBDCA_p2822, DHBDCA_p813, DHBDCA_p2896, DHBDCA_p1082, DHBDCA_p1071, DHBDCA_p1075, DHBDCA_p1019

Subsystem: Fructose and mannose metabolism